Organism: Gossypium raimondii

Inferred computationally, by protein orthology, from the curated rice pathway; names of forms and residue numbers follow that pathway's proteins.

Steps:

(1) Conversion of Glu-6P into Inositol-3P
Glc6P → I3P
Takes place in: cytosol
Catalysed by: Homologues of MIPS1, inositol-3-phosphate synthase activity (EC 5.5.1.4)
Where:
  Glc6P = D-glucopyranose 6-phosphate
  I3P = 1D-myo-inositol 3-phosphate
  Homologues of MIPS1 = any of LOC105804255, LOC105787844

Participating genes (2): LOC105787844, LOC105804255

These steps make up the pathway: Myo-inositol biosynthesis
Plant Reactome R-GRA-1119378; GO: inositol biosynthetic process (GO:0006021)

Parent pathway: Secondary metabolism